# Lus10039940.g targets (part 1 of 2)

Organism: Linum usitatissimum
Source: PlantRegMap

Targets with a motif in a conserved element (2728):
Lus10039825.g, Lus10038779.g, Lus10018676.g, Lus10015972.g, Lus10031527.g, Lus10027381.g, Lus10042004.g, Lus10006506.g, Lus10018185.g, Lus10008150.g, Lus10008186.g, Lus10019914.g, Lus10015058.g, Lus10021941.g, Lus10036675.g, Lus10030434.g, Lus10000963.g, Lus10011504.g, Lus10014225.g, Lus10034578.g, Lus10024052.g, Lus10001822.g, Lus10006995.g, Lus10004247.g, Lus10032508.g,
Lus10002262.g, Lus10024676.g, Lus10026595.g, Lus10026729.g, Lus10032262.g, Lus10009801.g, Lus10019904.g, Lus10022300.g, Lus10030130.g, Lus10024204.g, Lus10027766.g, Lus10038861.g, Lus10031735.g, Lus10027179.g, Lus10026568.g, Lus10012653.g, Lus10020389.g, Lus10006036.g, Lus10033262.g, Lus10007775.g, Lus10032657.g, Lus10006416.g, Lus10028224.g, Lus10024231.g, Lus10000868.g,
Lus10036968.g, Lus10019137.g, Lus10035686.g, Lus10006433.g, Lus10020363.g, Lus10027342.g, Lus10016413.g, Lus10023509.g, Lus10030129.g, Lus10003575.g, Lus10040678.g, Lus10039791.g, Lus10041946.g, Lus10037468.g, Lus10009855.g, Lus10004641.g, Lus10014839.g, Lus10029634.g, Lus10027309.g, Lus10015492.g, Lus10022708.g, Lus10014376.g, Lus10017390.g, Lus10010888.g, Lus10014029.g,
Lus10042575.g, Lus10029512.g, Lus10023822.g, Lus10019264.g, Lus10026504.g, Lus10013687.g, Lus10008848.g, Lus10028627.g, Lus10003399.g, Lus10019973.g, Lus10015409.g, Lus10003637.g, Lus10012481.g, Lus10019707.g, Lus10008638.g, Lus10015071.g, Lus10012431.g, Lus10005966.g, Lus10034232.g, Lus10037163.g, Lus10031573.g, Lus10035598.g, Lus10037778.g, Lus10043040.g, Lus10039294.g,
Lus10011572.g, Lus10013354.g, Lus10040127.g, Lus10009305.g, Lus10012808.g, Lus10035411.g, Lus10029930.g, Lus10020226.g, Lus10040960.g, Lus10013667.g, Lus10010276.g, Lus10031090.g, Lus10017568.g, Lus10028657.g, Lus10034695.g, Lus10028583.g, Lus10041233.g, Lus10041289.g, Lus10003938.g, Lus10026027.g, Lus10006469.g, Lus10015362.g, Lus10027816.g, Lus10003977.g, Lus10034908.g,
Lus10005061.g, Lus10033293.g, Lus10007839.g, Lus10041868.g, Lus10029491.g, Lus10018863.g, Lus10041039.g, Lus10032206.g, Lus10036837.g, Lus10027971.g, Lus10008166.g, Lus10038812.g, Lus10018562.g, Lus10012223.g, Lus10014164.g, Lus10024310.g, Lus10008305.g, Lus10023840.g, Lus10035711.g, Lus10005384.g, Lus10013382.g, Lus10015393.g, Lus10034688.g, Lus10037371.g, Lus10017946.g,
Lus10004867.g, Lus10008872.g, Lus10024959.g, Lus10008683.g, Lus10038399.g, Lus10041768.g, Lus10015238.g, Lus10008356.g, Lus10001542.g, Lus10041725.g, Lus10021707.g, Lus10021754.g, Lus10008141.g, Lus10027391.g, Lus10019413.g, Lus10016960.g, Lus10010614.g, Lus10019311.g, Lus10043238.g, Lus10032129.g, Lus10023015.g, Lus10014422.g, Lus10040293.g, Lus10042873.g, Lus10030803.g,
Lus10022218.g, Lus10042864.g, Lus10024556.g, Lus10021292.g, Lus10014198.g, Lus10010004.g, Lus10033058.g, Lus10038995.g, Lus10014975.g, Lus10017118.g, Lus10021903.g, Lus10041474.g, Lus10027091.g, Lus10040315.g, Lus10021623.g, Lus10028307.g, Lus10029340.g, Lus10012835.g, Lus10018247.g, Lus10040272.g, Lus10003862.g, Lus10025116.g, Lus10024102.g, Lus10013150.g, Lus10029283.g,
Lus10029277.g, Lus10036831.g, Lus10002314.g, Lus10010277.g, Lus10022547.g, Lus10027761.g, Lus10034211.g, Lus10036647.g, Lus10009930.g, Lus10035338.g, Lus10029595.g, Lus10020884.g, Lus10017620.g, Lus10030088.g, Lus10042180.g, Lus10021813.g, Lus10030148.g, Lus10006775.g, Lus10032577.g, Lus10001252.g, Lus10039618.g, Lus10018475.g, Lus10031219.g, Lus10038255.g, Lus10006871.g,
Lus10035265.g, Lus10012511.g, Lus10035958.g, Lus10028169.g, Lus10038096.g, Lus10029731.g, Lus10020290.g, Lus10034561.g, Lus10029944.g, Lus10003788.g, Lus10019493.g, Lus10026998.g, Lus10015415.g, Lus10033445.g, Lus10027798.g, Lus10015591.g, Lus10012176.g, Lus10035559.g, Lus10039204.g, Lus10018677.g, Lus10032295.g, Lus10001355.g, Lus10029103.g, Lus10026287.g, Lus10002864.g,
Lus10020378.g, Lus10001633.g, Lus10023077.g, Lus10041862.g, Lus10019242.g, Lus10024795.g, Lus10012276.g, Lus10034304.g, Lus10040711.g, Lus10038762.g, Lus10027621.g, Lus10042683.g, Lus10014757.g, Lus10004678.g, Lus10039199.g, Lus10014998.g, Lus10034606.g, Lus10007734.g, Lus10018064.g, Lus10009886.g, Lus10032288.g, Lus10020083.g, Lus10026385.g, Lus10035570.g, Lus10037883.g,
Lus10005818.g, Lus10008739.g, Lus10030034.g, Lus10024230.g, Lus10034843.g, Lus10042702.g, Lus10021918.g, Lus10028130.g, Lus10027172.g, Lus10034319.g, Lus10020380.g, Lus10024655.g, Lus10020517.g, Lus10041548.g, Lus10027158.g, Lus10009615.g, Lus10026351.g, Lus10021069.g, Lus10042181.g, Lus10041456.g, Lus10020606.g, Lus10015568.g, Lus10016195.g, Lus10009904.g, Lus10031257.g,
Lus10037712.g, Lus10003045.g, Lus10039156.g, Lus10010923.g, Lus10018508.g, Lus10036534.g, Lus10023074.g, Lus10003392.g, Lus10013152.g, Lus10023240.g, Lus10025732.g, Lus10041328.g, Lus10030729.g, Lus10015324.g, Lus10017456.g, Lus10028972.g, Lus10007294.g, Lus10040436.g, Lus10012534.g, Lus10034587.g, Lus10003128.g, Lus10008585.g, Lus10007280.g, Lus10033048.g, Lus10019173.g,
Lus10013927.g, Lus10021431.g, Lus10011483.g, Lus10010238.g, Lus10010959.g, Lus10014962.g, Lus10004917.g, Lus10012657.g, Lus10035549.g, Lus10000853.g, Lus10009658.g, Lus10028787.g, Lus10005459.g, Lus10004575.g, Lus10019405.g, Lus10002982.g, Lus10014288.g, Lus10026626.g, Lus10019345.g, Lus10022951.g, Lus10018896.g, Lus10032370.g, Lus10021302.g, Lus10032830.g, Lus10021088.g,
Lus10038857.g, Lus10035332.g, Lus10030809.g, Lus10006968.g, Lus10022620.g, Lus10024855.g, Lus10026200.g, Lus10041204.g, Lus10003519.g, Lus10029574.g, Lus10024323.g, Lus10012561.g, Lus10024685.g, Lus10032829.g, Lus10022756.g, Lus10011412.g, Lus10037816.g, Lus10042910.g, Lus10029175.g, Lus10006404.g, Lus10007007.g, Lus10032391.g, Lus10039471.g, Lus10032194.g, Lus10006527.g,
Lus10022227.g, Lus10030389.g, Lus10011647.g, Lus10004995.g, Lus10009719.g, Lus10010410.g, Lus10036663.g, Lus10022868.g, Lus10041711.g, Lus10029702.g, Lus10011748.g, Lus10027063.g, Lus10004618.g, Lus10039101.g, Lus10018961.g, Lus10005816.g, Lus10037142.g, Lus10033960.g, Lus10001856.g, Lus10027255.g, Lus10025046.g, Lus10019467.g, Lus10042448.g, Lus10023672.g, Lus10039870.g,
Lus10011373.g, Lus10002849.g, Lus10041079.g, Lus10027872.g, Lus10040670.g, Lus10011585.g, Lus10031087.g, Lus10017758.g, Lus10002534.g, Lus10026673.g, Lus10005715.g, Lus10001278.g, Lus10027812.g, Lus10016422.g, Lus10040266.g, Lus10011590.g, Lus10012603.g, Lus10036767.g, Lus10031491.g, Lus10016127.g, Lus10018690.g, Lus10014789.g, Lus10029001.g, Lus10018490.g, Lus10023403.g,
Lus10032592.g, Lus10016872.g, Lus10005145.g, Lus10042329.g, Lus10004708.g, Lus10017330.g, Lus10039527.g, Lus10034322.g, Lus10040161.g, Lus10023467.g, Lus10030679.g, Lus10002639.g, Lus10027993.g, Lus10021127.g, Lus10002027.g, Lus10020947.g, Lus10004204.g, Lus10010837.g, Lus10009851.g, Lus10041359.g, Lus10021410.g, Lus10034199.g, Lus10010107.g, Lus10000924.g, Lus10041073.g,
Lus10034252.g, Lus10015877.g, Lus10035439.g, Lus10038366.g, Lus10028225.g, Lus10004266.g, Lus10011379.g, Lus10030812.g, Lus10009815.g, Lus10015635.g, Lus10032599.g, Lus10012783.g, Lus10031563.g, Lus10025017.g, Lus10023212.g, Lus10001479.g, Lus10030614.g, Lus10009656.g, Lus10028322.g, Lus10041267.g, Lus10027755.g, Lus10021286.g, Lus10000937.g, Lus10036826.g, Lus10004938.g,
Lus10026100.g, Lus10002861.g, Lus10043255.g, Lus10040824.g, Lus10021293.g, Lus10022706.g, Lus10038005.g, Lus10034104.g, Lus10014421.g, Lus10005019.g, Lus10040162.g, Lus10018145.g, Lus10025772.g, Lus10043048.g, Lus10038994.g, Lus10007764.g, Lus10018631.g, Lus10025358.g, Lus10023440.g, Lus10024848.g, Lus10036556.g, Lus10037340.g, Lus10020540.g, Lus10041598.g, Lus10006500.g,
Lus10011830.g, Lus10017376.g, Lus10003885.g, Lus10030478.g, Lus10011745.g, Lus10035813.g, Lus10024850.g, Lus10042157.g, Lus10040757.g, Lus10024344.g, Lus10043441.g, Lus10028383.g, Lus10029336.g, Lus10027728.g, Lus10030921.g, Lus10023925.g, Lus10043071.g, Lus10013048.g, Lus10034759.g, Lus10023206.g, Lus10015838.g, Lus10000299.g, Lus10027863.g, Lus10027706.g, Lus10016273.g,
Lus10016307.g, Lus10043360.g, Lus10031532.g, Lus10013659.g, Lus10018678.g, Lus10022923.g, Lus10030227.g, Lus10020075.g, Lus10009690.g, Lus10029886.g, Lus10043129.g, Lus10041880.g, Lus10022780.g, Lus10006439.g, Lus10009956.g, Lus10009528.g, Lus10039236.g, Lus10033366.g, Lus10025479.g, Lus10016420.g, Lus10022406.g, Lus10038355.g, Lus10034554.g, Lus10027744.g, Lus10013493.g,
Lus10027204.g, Lus10004642.g, Lus10018542.g, Lus10014987.g, Lus10015624.g, Lus10040637.g, Lus10038424.g, Lus10018769.g, Lus10042663.g, Lus10005926.g, Lus10032652.g, Lus10023244.g, Lus10041651.g, Lus10029114.g, Lus10026429.g, Lus10026614.g, Lus10039561.g, Lus10031641.g, Lus10039160.g, Lus10017478.g, Lus10039278.g, Lus10019774.g, Lus10032603.g, Lus10011918.g, Lus10011520.g,
Lus10039127.g, Lus10031883.g, Lus10034913.g, Lus10018848.g, Lus10039255.g, Lus10032343.g, Lus10019398.g, Lus10001111.g, Lus10015496.g, Lus10006321.g, Lus10023259.g, Lus10008719.g, Lus10023612.g, Lus10018355.g, Lus10012876.g, Lus10013929.g, Lus10023377.g, Lus10036787.g, Lus10000732.g, Lus10042189.g, Lus10008839.g, Lus10014356.g, Lus10042000.g, Lus10022222.g, Lus10009852.g,
Lus10034263.g, Lus10036544.g, Lus10015896.g, Lus10041517.g, Lus10020597.g, Lus10035659.g, Lus10007292.g, Lus10010256.g, Lus10030651.g, Lus10015694.g, Lus10034150.g, Lus10005985.g, Lus10006610.g, Lus10042498.g, Lus10010740.g, Lus10033511.g, Lus10035806.g, Lus10018537.g, Lus10037818.g, Lus10019365.g, Lus10028913.g, Lus10028661.g, Lus10026772.g, Lus10023515.g, Lus10024609.g,
Lus10023479.g, Lus10030455.g, Lus10013280.g, Lus10013782.g, Lus10017537.g, Lus10009051.g, Lus10030268.g, Lus10043155.g, Lus10002441.g, Lus10026241.g, Lus10015228.g, Lus10040786.g, Lus10008740.g, Lus10021892.g, Lus10009579.g, Lus10034345.g, Lus10037630.g, Lus10006169.g, Lus10035209.g, Lus10011881.g, Lus10031977.g, Lus10017127.g, Lus10005682.g, Lus10034270.g, Lus10031571.g,
Lus10030212.g, Lus10016834.g, Lus10029582.g, Lus10019492.g, Lus10008116.g, Lus10005817.g, Lus10011245.g, Lus10004889.g, Lus10000659.g, Lus10036884.g, Lus10040639.g, Lus10027236.g, Lus10007544.g, Lus10025459.g, Lus10026282.g, Lus10016464.g, Lus10009133.g, Lus10006195.g, Lus10007002.g, Lus10035532.g, Lus10018422.g, Lus10038087.g, Lus10040629.g, Lus10038559.g, Lus10022911.g,
Lus10000518.g, Lus10039722.g, Lus10034496.g, Lus10020801.g, Lus10004643.g, Lus10016352.g, Lus10036916.g, Lus10037273.g, Lus10026839.g, Lus10032595.g, Lus10007244.g, Lus10040867.g, Lus10016645.g, Lus10012299.g, Lus10028062.g, Lus10035965.g, Lus10027786.g, Lus10005430.g, Lus10006162.g, Lus10032613.g, Lus10028409.g, Lus10001923.g, Lus10005112.g, Lus10001685.g, Lus10003120.g,
Lus10005264.g, Lus10002341.g, Lus10002810.g, Lus10018662.g, Lus10034612.g, Lus10036776.g, Lus10033683.g, Lus10025698.g, Lus10033168.g, Lus10014464.g, Lus10036498.g, Lus10010854.g, Lus10037591.g, Lus10001563.g, Lus10001165.g, Lus10005379.g, Lus10021495.g, Lus10031885.g, Lus10034974.g, Lus10016133.g, Lus10033926.g, Lus10020474.g, Lus10034551.g, Lus10040587.g, Lus10036983.g,
Lus10025287.g, Lus10007132.g, Lus10041511.g, Lus10039295.g, Lus10011125.g, Lus10013955.g, Lus10015138.g, Lus10035675.g, Lus10003875.g, Lus10006333.g, Lus10036763.g, Lus10016863.g, Lus10031238.g, Lus10006771.g, Lus10013231.g, Lus10038511.g, Lus10032558.g, Lus10005700.g, Lus10034830.g, Lus10020258.g, Lus10032297.g, Lus10015936.g, Lus10003031.g, Lus10011065.g, Lus10001265.g,
Lus10027429.g, Lus10040304.g, Lus10026313.g, Lus10026596.g, Lus10032163.g, Lus10030657.g, Lus10035616.g, Lus10002646.g, Lus10016937.g, Lus10024566.g, Lus10013698.g, Lus10031703.g, Lus10024625.g, Lus10023443.g, Lus10041887.g, Lus10037094.g, Lus10025509.g, Lus10022976.g, Lus10034405.g, Lus10042690.g, Lus10017681.g, Lus10014286.g, Lus10024273.g, Lus10033992.g, Lus10030698.g,
Lus10029143.g, Lus10028854.g, Lus10035435.g, Lus10015949.g, Lus10031084.g, Lus10029996.g, Lus10028374.g, Lus10033316.g, Lus10028885.g, Lus10025651.g, Lus10015793.g, Lus10003657.g, Lus10006403.g, Lus10008846.g, Lus10038256.g, Lus10021688.g, Lus10035273.g, Lus10003627.g, Lus10008595.g, Lus10003194.g, Lus10014059.g, Lus10016022.g, Lus10029637.g, Lus10014319.g, Lus10010521.g,
Lus10033433.g, Lus10021004.g, Lus10012723.g, Lus10014948.g, Lus10028963.g, Lus10008007.g, Lus10021432.g, Lus10010789.g, Lus10026670.g, Lus10009551.g, Lus10009453.g, Lus10017629.g, Lus10033380.g, Lus10037570.g, Lus10030645.g, Lus10031366.g, Lus10028555.g, Lus10028282.g, Lus10029241.g, Lus10037779.g, Lus10000940.g, Lus10022882.g, Lus10023800.g, Lus10036552.g, Lus10021693.g,
Lus10040321.g, Lus10018007.g, Lus10018400.g, Lus10017190.g, Lus10016462.g, Lus10027423.g, Lus10040667.g, Lus10016090.g, Lus10020289.g, Lus10003497.g, Lus10025815.g, Lus10006739.g, Lus10026675.g, Lus10021053.g, Lus10016554.g, Lus10004021.g, Lus10006640.g, Lus10014981.g, Lus10013849.g, Lus10002335.g, Lus10042243.g, Lus10024038.g, Lus10027458.g, Lus10033156.g, Lus10023583.g,
Lus10033558.g, Lus10039009.g, Lus10039198.g, Lus10037786.g, Lus10022438.g, Lus10005483.g, Lus10013576.g, Lus10002037.g, Lus10011576.g, Lus10019289.g, Lus10035950.g, Lus10009270.g, Lus10029408.g, Lus10023298.g, Lus10024333.g, Lus10007274.g, Lus10043317.g, Lus10031434.g, Lus10042227.g, Lus10002787.g, Lus10043237.g, Lus10010447.g, Lus10040685.g, Lus10002275.g, Lus10020759.g,
Lus10013275.g, Lus10027426.g, Lus10013542.g, Lus10032124.g, Lus10013968.g, Lus10034074.g, Lus10025518.g, Lus10033446.g, Lus10042030.g, Lus10038977.g, Lus10030433.g, Lus10021861.g, Lus10002963.g, Lus10022765.g, Lus10039641.g, Lus10010765.g, Lus10029127.g, Lus10018862.g, Lus10039568.g, Lus10023367.g, Lus10007253.g, Lus10038076.g, Lus10041108.g, Lus10022597.g, Lus10028984.g,
Lus10008028.g, Lus10011097.g, Lus10001004.g, Lus10035778.g, Lus10002812.g, Lus10018073.g, Lus10018533.g, Lus10004772.g, Lus10002996.g, Lus10027270.g, Lus10020311.g, Lus10029542.g, Lus10036390.g, Lus10035247.g, Lus10014706.g, Lus10042065.g, Lus10006205.g, Lus10035036.g, Lus10042258.g, Lus10043295.g, Lus10038765.g, Lus10030257.g, Lus10004946.g, Lus10032170.g, Lus10005244.g,
Lus10006507.g, Lus10002718.g, Lus10033715.g, Lus10037308.g, Lus10028817.g, Lus10033122.g, Lus10011290.g, Lus10035315.g, Lus10040491.g, Lus10016032.g, Lus10028582.g, Lus10038008.g, Lus10021396.g, Lus10040942.g, Lus10017648.g, Lus10008082.g, Lus10009021.g, Lus10027114.g, Lus10002171.g, Lus10014892.g, Lus10037919.g, Lus10012051.g, Lus10013856.g, Lus10007739.g, Lus10018685.g,
Lus10001288.g, Lus10024643.g, Lus10019666.g, Lus10007850.g, Lus10029265.g, Lus10001498.g, Lus10006643.g, Lus10017197.g, Lus10021928.g, Lus10008693.g, Lus10038432.g, Lus10001157.g, Lus10003644.g, Lus10018402.g, Lus10019874.g, Lus10012658.g, Lus10022752.g, Lus10026263.g, Lus10028495.g, Lus10038681.g, Lus10007965.g, Lus10019875.g, Lus10013540.g, Lus10000381.g, Lus10030183.g,
Lus10011739.g, Lus10037643.g, Lus10019496.g, Lus10017128.g, Lus10017635.g, Lus10030303.g, Lus10015281.g, Lus10002213.g, Lus10006131.g, Lus10005357.g, Lus10026095.g, Lus10004604.g, Lus10023182.g, Lus10003189.g, Lus10032201.g, Lus10033965.g, Lus10023437.g, Lus10003432.g, Lus10021354.g, Lus10024912.g, Lus10013339.g, Lus10028989.g, Lus10039816.g, Lus10028695.g, Lus10014909.g,
Lus10042031.g, Lus10029201.g, Lus10002149.g, Lus10042268.g, Lus10005690.g, Lus10015366.g, Lus10038194.g, Lus10032758.g, Lus10005484.g, Lus10037501.g, Lus10030190.g, Lus10033593.g, Lus10008594.g, Lus10030656.g, Lus10030817.g, Lus10020435.g, Lus10022290.g, Lus10009137.g, Lus10026033.g, Lus10030186.g, Lus10005104.g, Lus10026404.g, Lus10034253.g, Lus10016980.g, Lus10034668.g,
Lus10015720.g, Lus10002953.g, Lus10039356.g, Lus10035056.g, Lus10025079.g, Lus10012825.g, Lus10017322.g, Lus10000789.g, Lus10015104.g, Lus10013488.g, Lus10040183.g, Lus10041876.g, Lus10015907.g, Lus10021159.g, Lus10010728.g, Lus10019110.g, Lus10039404.g, Lus10025432.g, Lus10019889.g, Lus10030095.g, Lus10027832.g, Lus10026606.g, Lus10002851.g, Lus10027363.g, Lus10015330.g,
Lus10024377.g, Lus10013350.g, Lus10043294.g, Lus10029071.g, Lus10011621.g, Lus10014622.g, Lus10005249.g, Lus10001818.g, Lus10001644.g, Lus10002927.g, Lus10002447.g, Lus10042218.g, Lus10018423.g, Lus10034276.g, Lus10007745.g, Lus10001517.g, Lus10015700.g, Lus10034790.g, Lus10015268.g, Lus10024975.g, Lus10006785.g, Lus10036905.g, Lus10018234.g, Lus10019104.g, Lus10021567.g,
Lus10016116.g, Lus10028433.g, Lus10012348.g, Lus10015441.g, Lus10034569.g, Lus10004358.g, Lus10014698.g, Lus10036340.g, Lus10003375.g, Lus10017358.g, Lus10020286.g, Lus10024950.g, Lus10009686.g, Lus10011343.g, Lus10006172.g, Lus10006992.g, Lus10004693.g, Lus10007284.g, Lus10029042.g, Lus10029073.g, Lus10008902.g, Lus10024817.g, Lus10026395.g, Lus10001663.g, Lus10040775.g,
Lus10005377.g, Lus10015004.g, Lus10016636.g, Lus10021307.g, Lus10011800.g, Lus10025453.g, Lus10031734.g, Lus10010891.g, Lus10037558.g, Lus10018421.g, Lus10028599.g, Lus10027289.g, Lus10035031.g, Lus10025436.g, Lus10038913.g, Lus10038785.g, Lus10037290.g, Lus10042536.g, Lus10040525.g, Lus10041746.g, Lus10024847.g, Lus10002947.g, Lus10004729.g, Lus10010053.g, Lus10027609.g,
Lus10012713.g, Lus10039162.g, Lus10033478.g, Lus10019794.g, Lus10042116.g, Lus10001956.g, Lus10010280.g, Lus10031326.g, Lus10025952.g, Lus10033248.g, Lus10022374.g, Lus10019636.g, Lus10006058.g, Lus10012768.g, Lus10004095.g, Lus10005885.g, Lus10012216.g, Lus10042404.g, Lus10003211.g, Lus10030275.g, Lus10040353.g, Lus10001810.g, Lus10035207.g, Lus10021401.g, Lus10018051.g,
Lus10013762.g, Lus10028822.g, Lus10018109.g, Lus10021622.g, Lus10023801.g, Lus10005044.g, Lus10004743.g, Lus10040872.g, Lus10031681.g, Lus10013352.g, Lus10024563.g, Lus10011147.g, Lus10039326.g, Lus10034975.g, Lus10007901.g, Lus10018053.g, Lus10012277.g, Lus10014222.g, Lus10030128.g, Lus10042185.g, Lus10005106.g, Lus10043378.g, Lus10023839.g, Lus10030225.g, Lus10025026.g,
Lus10036727.g, Lus10006677.g, Lus10010055.g, Lus10040399.g, Lus10010945.g, Lus10035758.g, Lus10039897.g, Lus10013179.g, Lus10022646.g, Lus10016657.g, Lus10002664.g, Lus10036476.g, Lus10022565.g, Lus10027776.g, Lus10010025.g, Lus10037653.g, Lus10002843.g, Lus10040804.g, Lus10022356.g, Lus10007520.g, Lus10004538.g, Lus10026669.g, Lus10003180.g, Lus10034065.g, Lus10040792.g,
Lus10005967.g, Lus10025871.g, Lus10038506.g, Lus10026905.g, Lus10028671.g, Lus10003811.g, Lus10012018.g, Lus10035876.g, Lus10011947.g, Lus10016617.g, Lus10040919.g, Lus10014524.g, Lus10004147.g, Lus10014430.g, Lus10031178.g, Lus10029099.g, Lus10020207.g, Lus10041994.g, Lus10021472.g, Lus10004583.g, Lus10020216.g, Lus10003249.g, Lus10028382.g, Lus10012611.g, Lus10022820.g,
Lus10019745.g, Lus10012920.g, Lus10038945.g, Lus10043151.g, Lus10042797.g, Lus10034257.g, Lus10017360.g, Lus10007781.g, Lus10035512.g, Lus10029246.g, Lus10014761.g, Lus10005258.g, Lus10001333.g, Lus10027730.g, Lus10005429.g, Lus10001461.g, Lus10026399.g, Lus10001387.g, Lus10030666.g, Lus10018679.g, Lus10031864.g, Lus10023307.g, Lus10042037.g, Lus10001555.g, Lus10020964.g,
Lus10040038.g, Lus10030568.g, Lus10018219.g, Lus10038850.g, Lus10036453.g, Lus10012387.g, Lus10018902.g, Lus10030525.g, Lus10030644.g, Lus10011637.g, Lus10037334.g, Lus10031422.g, Lus10021119.g, Lus10025856.g, Lus10001312.g, Lus10013353.g, Lus10028321.g, Lus10027132.g, Lus10004545.g, Lus10013159.g, Lus10040081.g, Lus10008847.g, Lus10015434.g, Lus10009147.g, Lus10018024.g,
Lus10037932.g, Lus10041377.g, Lus10021064.g, Lus10033056.g, Lus10032352.g, Lus10011195.g, Lus10031409.g, Lus10018894.g, Lus10007888.g, Lus10022849.g, Lus10007854.g, Lus10012933.g, Lus10032681.g, Lus10031321.g, Lus10022769.g, Lus10011712.g, Lus10009335.g, Lus10007245.g, Lus10037069.g, Lus10015101.g, Lus10002489.g, Lus10036996.g, Lus10017723.g, Lus10000964.g, Lus10012908.g,
Lus10030249.g, Lus10004412.g, Lus10013437.g, Lus10027986.g, Lus10003254.g, Lus10022395.g, Lus10032192.g, Lus10012593.g, Lus10010795.g, Lus10003480.g, Lus10036367.g, Lus10018001.g, Lus10008170.g, Lus10024527.g, Lus10018393.g, Lus10033819.g, Lus10041883.g, Lus10002878.g, Lus10041964.g, Lus10003292.g, Lus10035665.g, Lus10017846.g, Lus10041105.g, Lus10034658.g, Lus10033509.g,
Lus10008139.g, Lus10014703.g, Lus10020931.g, Lus10026565.g, Lus10015726.g, Lus10007076.g, Lus10016926.g, Lus10013717.g, Lus10043029.g, Lus10032612.g, Lus10002481.g, Lus10042836.g, Lus10022763.g, Lus10028179.g, Lus10019578.g, Lus10030176.g, Lus10040913.g, Lus10012275.g, Lus10005210.g, Lus10032787.g, Lus10011165.g, Lus10031521.g, Lus10005207.g, Lus10018410.g, Lus10027318.g,
Lus10012797.g, Lus10027533.g, Lus10013331.g, Lus10000881.g, Lus10032728.g, Lus10037422.g, Lus10034018.g, Lus10030120.g, Lus10040219.g, Lus10006325.g, Lus10029593.g, Lus10003037.g, Lus10025833.g, Lus10003715.g, Lus10038229.g, Lus10009019.g, Lus10029351.g, Lus10019323.g, Lus10005492.g, Lus10019352.g, Lus10034028.g, Lus10025971.g, Lus10030029.g, Lus10012700.g, Lus10019902.g
